EMBL GEMs Arenibacter algicola SMS7: Folate Metabolism
Organism: Arenibacter algicola SMS7
13 reactions and 12 genes.
The model file names no subsystems; reactions are grouped by the subsystem or pathway that their identifiers have in BiGG, VMH, KEGG or MetaCyc, so a group may be only a fragment of its pathway.

1. Alkaline phosphatase  Dihydroneopterin (AKP1), EC 3.1.3.1
   2-Amino-4-hydroxy-6-(erythro-1,2,3-trihydroxypropyl)dihydropteridine triphosphate + 3 H2O => Dihydroneopterin + 2 H+ + 3 Phosphate  (cytosol)
   Genes: WP_093979943.1

2. Glycolaldehyde dehydrogenase (GCALDD), EC 1.2.1.21
   Glycolaldehyde + H2O + NAD+ => Glycolate + 2 H+ + NADH  (cytosol)
   Genes: WP_093977172.1 or WP_093978261.1 or WP_093979077.1

3. 2-amino-4-hydroxy-6-hydroxymethyldihydropteridine diphosphokinase (HPPK)
   ATP + 2 Amino 4 hydroxy 6 hydroxymethyl 7 8 dihydropteridine => AMP + H+ + 2 Amino 4 hydroxy 6 hydroxymethyl 7 8 dihydropteridine diphosphate  (cytosol)
   Genes: WP_093978512.1

4. Dihydropteroate synthase (FOLD3), EC 2.5.1.15
   4-Aminobenzoate + 2 Amino 4 hydroxy 6 hydroxymethyl 7 8 dihydropteridine diphosphate => Dihydropteroate + Diphosphate  (cytosol)
   Genes: WP_093978875.1

5. Methylenetetrahydrofolate dehydrogenase (NADP) (MTHFD), EC 1.5.1.5
   5,10-Methylenetetrahydrofolate + NADP+ <=> 5,10-Methenyltetrahydrofolate + NADPH  (cytosol)
   Genes: WP_031445072.1

6. Methenyltetrahydrofolate cyclohydrolase (MTHFC), EC 3.5.4.9
   H2O + 5,10-Methenyltetrahydrofolate <=> 10-Formyltetrahydrofolate + H+  (cytosol)
   Genes: WP_031445072.1

7. Formyltetrahydrofolate deformylase (FTHFD), EC 3.5.1.10
   10-Formyltetrahydrofolate + H2O => Formate + H+ + 5,6,7,8-Tetrahydrofolate  (cytosol)
   Genes: WP_093980314.1

8. Formate-tetrahydrofolate ligase (FTHFLi), EC 6.3.4.3
   ATP + Formate + 5,6,7,8-Tetrahydrofolate => 10-Formyltetrahydrofolate + ADP + Phosphate  (cytosol)
   Genes: WP_031445072.1

9. Tetrahydrofolate aminomethyltransferase (THFAT), EC 2.1.2.10
   H2O + 5,10-Methenyltetrahydrofolate => 5-Formyltetrahydrofolate + H+  (cytosol)
   Genes: WP_093980177.1

10. Aminomethyltransferase (FOMETRi), EC 2.1.2.10
   5-Formyltetrahydrofolate + H+ => H2O + 5,10-Methenyltetrahydrofolate  (cytosol)
   Genes: WP_093977467.1

11. Methylenetetrahydrofolate dehydrogenase  NAD (MTHFD2i), EC 1.5.1.15
   5,10-Methylenetetrahydrofolate + NAD+ => 5,10-Methenyltetrahydrofolate + NADH  (cytosol)
   Genes: WP_093979102.1

12. Dihydrofolate reductase (DHFOR2)
   7,8-Dihydrofolate + NADP+ <=> NADPH + Folate  (cytosol)
   Genes: WP_093977027.1

13. Folate reductase (FOLR2), EC 1.5.1.3
   NADPH + Folate => 7,8-Dihydrofolate + NADP+  (cytosol)
   Genes: WP_093977027.1

Genes: WP_093979943.1, WP_093977027.1, WP_093978875.1, WP_093977467.1, WP_093980314.1, WP_031445072.1, WP_093977172.1, WP_093978261.1, WP_093979077.1, WP_093978512.1, WP_093979102.1, WP_093980177.1